Organism: Buttiauxella 3AFRM03, genome GCF_003675305.1 (Gammaproteobacteria); 12 of 12 orthologous groups of one pathway present.

- ModA, ABC-type molybdate transport system, periplasmic component (COG0725): D8682_RS08365 (WP_121814020.1, 257 aa)
- ModB, ABC-type molybdate transport system, permease component (COG4149): D8682_RS08360 (WP_064548533.1, 230 aa)
- ModC, ABC-type molybdate transport system, ATPase component (COG4148): D8682_RS08355 (WP_064548531.1, 352 aa)
- MoaA, GTP 3',8-cyclase MoaA (COG2896; EC 4.1.99.22): D8682_RS08270 (WP_064548495.1, 329 aa)
  GTP + AH2 + S-adenosyl-L-methionine = (8S)-3',8-cyclo-7,8-dihydroguanosine 5'-triphosphate + 5'-deoxyadenosine + L-methionine + A + H(+)
- MoaC, Molybdenum cofactor biosynthesis enzyme MoaC (COG0315; EC 4.6.1.17): D8682_RS08260 (WP_121814011.1, 165 aa)
  (8S)-3',8-cyclo-7,8-dihydroguanosine 5'-triphosphate = cyclic pyranopterin phosphate + diphosphate
- MoaE, Molybdopterin synthase catalytic subunit MoaE (COG0314; EC 2.8.1.12): D8682_RS08250 (WP_121814009.1, 150 aa)
  2 [molybdopterin-synthase sulfur-carrier protein]-C-terminal-Gly-aminoethanethioate + cyclic pyranopterin phosphate + H2O = molybdopterin + 2 [molybdopterin-synthase sulfur-carrier protein]-C-terminal Gly-Gly + 2 H(+)
- MoaD, Molybdopterin synthase sulfur carrier subunit MoaD (COG1977; EC 2.8.1.12): D8682_RS08255 (WP_121814010.1, 81 aa)
  2 [molybdopterin-synthase sulfur-carrier protein]-C-terminal-Gly-aminoethanethioate + cyclic pyranopterin phosphate + H2O = molybdopterin + 2 [molybdopterin-synthase sulfur-carrier protein]-C-terminal Gly-Gly + 2 H(+)
- MobA, Molybdopterin-guanine dinucleotide biosynthesis protein A (COG0746; EC 2.7.7.77): D8682_RS15400 (WP_121814639.1, 209 aa)
  Mo-molybdopterin + GTP + H(+) = Mo-molybdopterin guanine dinucleotide + diphosphate
- MobB, Molybdopterin-guanine dinucleotide biosynthesis adapter protein (COG1763): D8682_RS15405 (WP_064541900.1, 168 aa)
- ThiF, Molybdopterin biosynthesis adenylyltransferase (COG0476; EC 2.7.7.80): D8682_RS14255 (WP_121814550.1, 251 aa), D8682_RS23275 (WP_064545036.1, 249 aa)
  [molybdopterin-synthase sulfur-carrier protein]-C-terminal Gly-Gly + ATP + H(+) = [molybdopterin-synthase sulfur-carrier protein]-C-terminal Gly-Gly-AMP + diphosphate
- MoeA, Molybdopterin Mo-transferase (COG0303; EC 2.10.1.1): D8682_RS23280 (WP_064545039.1, 410 aa)
  adenylyl-molybdopterin + molybdate = Mo-molybdopterin + AMP + H(+)
- MoaB, Molybdopterin adenylyltransferase MoaB/MogA (COG0521; EC 2.7.7.75): D8682_RS08265 (WP_064548493.1, 170 aa), D8682_RS18925 (WP_121814877.1, 195 aa)
  molybdopterin + ATP + H(+) = adenylyl-molybdopterin + diphosphate

Pathway or system: Molybdopterin biosynthesis.
